Transport, Outer Membrane in Haemophilus ducreyi 35000HP
Subsystem of EMBL GEMs Haemophilus ducreyi 35000HP, a genome-scale metabolic model of Haemophilus ducreyi 35000HP. It holds 10 reactions and 1 gene.
The model file names no subsystems; reactions are grouped by the subsystem or pathway that their identifiers have in BiGG, VMH, KEGG or MetaCyc, so a group may be only a fragment of its pathway.

- Dodecanoate (n-C12:0) [extracellular space] → Dodecanoate (n-C12:0) [periplasm]. Fatty acid (dodecanoate) transport via facilitated irreversible diffusion (extracellular to periplasm), encoded by WP_010944994.1.
- Hexadecanoate (n-C16:0) [extracellular space] → Hexadecanoate (n-C16:0) [periplasm]. Hexadecanoate transport via facilitated irreversible diffusion (extracellular to periplasm), encoded by WP_010944994.1.
- Hexadecenoate (n-C16:1) [extracellular space] → Hexadecenoate (n-C16:1) [periplasm]. Hexadecenoate transport via facilitated irreversible diffusion (extracellular to periplasm), encoded by WP_010944994.1.
- Octadecanoate (n-C18:0) [extracellular space] → Octadecanoate (n-C18:0) [periplasm]. Octadecanoate transport via facilitated irreversible diffusion (extracellular to periplasm), encoded by WP_010944994.1.
- Octadecenoate (n-C18:1) [extracellular space] → Octadecenoate (n-C18:1) [periplasm]. Octadecenoate (n-C18:1) transport via facilitated irreversible diffusion (extracellular to periplasm), encoded by WP_010944994.1.
- Protoheme [periplasm] → Protoheme [extracellular space]. Protoheme transport irreversible out via diffusion (periplasm to extracellular), no gene assigned.
- Tetradecanoate (n-C14:0) [extracellular space] → Tetradecanoate (n-C14:0) [periplasm]. Tetradecanoate transport via facilitated irreversible diffusion (extracellular to periplasm), encoded by WP_010944994.1.
- Tetradecenoate (n-C14:1) [extracellular space] → Tetradecenoate (n-C14:1) [periplasm]. Tetradecenoate transport via facilitated irreversible diffusion (extracellular to periplasm), encoded by WP_010944994.1.
- Vanillin [extracellular space] ⇌ Vanillin [periplasm]. Vanillin transport via diffusion  extracellular to periplasm, no gene assigned.
- Vanillate [extracellular space] ⇌ Vanillate [periplasm]. Vanillate transport via diffusion  extracellular to periplasm, no gene assigned.